Ribosome 50S subunit in Azoarcus KH32C

Genome GCF_000349945.1 (Betaproteobacteria); 33 of 33 orthologous groups present.

- RplA, Ribosomal protein L1 (COG0081): AZKH_RS19875 (WP_015437594.1, 232 aa)
- RplB, Ribosomal protein L2 (COG0090): AZKH_RS19810 (WP_015437581.1, 275 aa)
- RplC, Ribosomal protein L3 (COG0087): AZKH_RS19825 (WP_015437584.1, 214 aa)
- RplD, Ribosomal protein L4 (COG0088): AZKH_RS19820 (WP_015437583.1, 206 aa)
- RplE, Ribosomal protein L5 (COG0094): AZKH_RS19765 (WP_015437572.1, 179 aa)
- RplF, Ribosomal protein L6P/L9E (COG0097): AZKH_RS19750 (WP_015437569.1, 177 aa)
- RplI, Ribosomal protein L9 (COG0359): AZKH_RS03215 (WP_015434308.1, 149 aa)
- RplJ, Ribosomal protein L10 (COG0244): AZKH_RS19870 (WP_015437593.1, 166 aa)
- RplK, Ribosomal protein L11 (COG0080): AZKH_RS19880 (WP_015437595.1, 143 aa)
- RplL, Ribosomal protein L7/L12 (COG0222): AZKH_RS19865 (WP_015437592.1, 124 aa)
- RplM, Ribosomal protein L13 (COG0102): AZKH_RS05225 (WP_015434700.1, 142 aa)
- RplN, Ribosomal protein L14 (COG0093): AZKH_RS19775 (WP_015437574.1, 122 aa)
- RplO, Ribosomal protein L15 (COG0200): AZKH_RS19730 (WP_015437565.1, 145 aa)
- RplP, Ribosomal protein L16/L10AE (COG0197): AZKH_RS19790 (WP_015437577.1, 137 aa)
- RplQ, Ribosomal protein L17 (COG0203): AZKH_RS19695 (WP_015437559.1, 133 aa)
- RplR, Ribosomal protein L18 (COG0256): AZKH_RS19745 (WP_015437568.1, 117 aa)
- RplS, Ribosomal protein L19 (COG0335): AZKH_RS17255 (WP_015437077.1, 124 aa)
- RplT, Ribosomal protein L20 (COG0292): AZKH_RS17510 (WP_015437123.1, 119 aa)
- RplU, Ribosomal protein L21 (COG0261): AZKH_RS05490 (WP_011766892.1, 103 aa)
- RplV, Ribosomal protein L22 (COG0091): AZKH_RS19800 (WP_015437579.1, 109 aa)
- RplW, Ribosomal protein L23 (COG0089): AZKH_RS19815 (WP_041656425.1, 101 aa)
- RplX, Ribosomal protein L24 (COG0198): AZKH_RS19770 (WP_015437573.1, 105 aa)
- RplY, Ribosomal protein L25 (general stress protein Ctc) (COG1825): AZKH_RS03400 (WP_015434341.1, 200 aa)
- RpmA, Ribosomal protein L27 (COG0211): AZKH_RS05485 (WP_015434746.1, 87 aa)
- RpmB, Ribosomal protein L28 (COG0227): AZKH_RS06010 (WP_015434856.1, 78 aa)
- RpmC, Ribosomal protein L29 (COG0255): AZKH_RS19785 (WP_015437576.1, 64 aa)
- RpmD, Ribosomal protein L30/L7E (COG1841): AZKH_RS19735 (WP_015437566.1, 60 aa)
- RpmE, Ribosomal protein L31 (COG0254): AZKH_RS14735 (WP_015436583.1, 72 aa)
- RpmF, Ribosomal protein L32 (COG0333): AZKH_RS14115 (WP_015436460.1, 59 aa)
- RpmG, Ribosomal protein L33 (COG0267): AZKH_RS06005 (WP_015434855.1, 55 aa)
- RpmH, Ribosomal protein L34 (COG0230): AZKH_RS22855 (WP_002926183.1, 44 aa)
- RpmI, Ribosomal protein L35 (COG0291): AZKH_RS17515 (WP_015437124.1, 65 aa)
- RpmJ, Ribosomal protein L36 (COG0257): AZKH_RS27005 (WP_076603157.1, 37 aa)
